sjapgem S.japonica carotenoid curated: L-lysine biosynthesis III
Organism: Saccharina japonica
6 reactions and 11 genes.

1. aspartate semialdehyde dehydrogenase (ASPARTATE-SEMIALDEHYDE-DEHYDROGENASE-RXN)
   L-aspartate-semialdehyde + phosphate + NADP+ ⇌ L-aspartyl-4-phosphate + NADPH + H+  (cytosol)
   Genes: SJ08677

2. aspartate kinase (ASPARTATEKIN-RXN)
   L-aspartate + ATP ⇌ L-aspartyl-4-phosphate + ADP  (cytosol)
   Genes: (SJ22223) or (SJ09366) or (SJ10093) or (SJ06433)

3. diaminopimelate decarboxylase (DIAMINOPIMDECARB-RXN)
   meso-diaminopimelate + H+ → L-lysine + CO2  (cytosol)
   Genes: (SJ21359) or (SJ09103) or (SJ00674)

4. meso-2,6-diaminoheptanedioate:NADP+ oxidoreductase (deaminating) (DIAMINOPIMELATE-DEHYDROGENASE-RXN)
   meso-diaminopimelate + NADP+ + H2O ⇌ ammonium + NADPH + H+ + L-α-amino-ε-keto-pimelate  (cytosol)

5. 4-hydroxy-tetrahydrodipicolinate synthase (DIHYDRODIPICSYN-RXN)
   pyruvate + L-aspartate-semialdehyde → (2S,4S)-4-hydroxy-2,3,4,5-tetrahydrodipicolinate + H2O + H+  (cytosol)
   Genes: (SJ18863) or (SJ21231)

6. 4-hydroxy-tetrahydrodipicolinate reductase (RXN-14014)
   (2S,4S)-4-hydroxy-2,3,4,5-tetrahydrodipicolinate + NAD(P)H + H+ → H2O + (S)-2,3,4,5-tetrahydrodipicolinate + NAD(P)+  (cytosol)
   Genes: SJ17695